L-leucine biosynthesis in Dyella thiooxydans

Class: Amino-acid biosynthesis. Proteins placed by automatic annotation (unreviewed entries).

Sub-pathway: L-leucine from 3-methyl-2-oxobutanoate
Step 1 of 4: 2-isopropylmalate synthase (EC 2.3.3.13). Genes: leuA (ATSB10_31240, A0A160N4N4)
  3-methyl-2-oxobutanoate + acetyl-CoA + H2O = (2S)-2-isopropylmalate + CoA + H(+) [RHEA:21524]
Step 2 of 4: 3-isopropylmalate dehydratase (EC 4.2.1.33). Genes: leuC (ATSB10_31220, A0A160N3L6), leuD (ATSB10_31210, A0A169GX49)
  (2R,3S)-3-isopropylmalate = (2S)-2-isopropylmalate [RHEA:32287]
Step 3 of 4: 3-isopropylmalate dehydrogenase (EC 1.1.1.85). Genes: leuB (ATSB10_31200, A0A160N4D0)
  (2R,3S)-3-isopropylmalate + NAD(+) = 4-methyl-2-oxopentanoate + CO2 + NADH [RHEA:32271]
Step 4 of 4: branched-chain-amino-acid transaminase (EC 2.6.1.42). Genes: ilvE (ATSB10_23460, A0A160N210), ilvE (ATSB10_31230, A0A160N430)
  L-isoleucine + 2-oxoglutarate = (S)-3-methyl-2-oxopentanoate + L-glutamate [RHEA:24801]
  L-valine + 2-oxoglutarate = 3-methyl-2-oxobutanoate + L-glutamate [RHEA:24813]
  L-leucine + 2-oxoglutarate = 4-methyl-2-oxopentanoate + L-glutamate [RHEA:18321]
